Selenocysteinyl-tRNA(Sec) biosynthesis in Ooceraea biroi

Class: Aminoacyl-tRNA biosynthesis. Proteins placed by automatic annotation (unreviewed entries).

Sub-pathway: selenocysteinyl-tRNA(Sec) from L-seryl-tRNA(Sec) (archaeal/eukaryal route)
Step 2 of 2: O-phospho-L-seryl-tRNA(Sec):L-selenocysteinyl-tRNA synthase (EC 2.9.1.2). Genes: X777_16815 (A0A026WUD2)
  O-phospho-L-seryl-tRNA(Sec) + selenophosphate + H2O = L-selenocysteinyl-tRNA(Sec) + 2 phosphate [RHEA:25041]
